Organism: Solanum lycopersicum
Source: MapMan bin assignment (PLAZA 5.0)

Genes assigned to this bin (1):
- MAX1

MapMan bin: Phytohormone action > strigolactone > biosynthesis > monooxygenase (MAX1)
Identifier: 11.9.1.4
Parent bin: Phytohormone action > strigolactone > biosynthesis
